Phytohormone action > signalling peptides > CRP (cysteine-rich-peptide) category > RALF/RALFL-peptide activity > receptor CrRLK1L chaperone (LLG)
Durio zibethinus, MapMan bin assignment (PLAZA 5.0)

Identifier: 11.10.2.4.3
Parent bin: Phytohormone action > signalling peptides > CRP (cysteine-rich-peptide) category > RALF/RALFL-peptide activity

Genes assigned to this bin (8):
Duzib052G0325, Duzib052G1221, Duzib106G1628, Duzib128G0463, Duzib132G0463, Duzib170G0225, Duzib213G0811, Duzib268G1018
